Pathway: Teichoic acid biosynthesis - Deefgea tanakiae
KEGG pathway dtk00552
Organism: Deefgea tanakiae (Prokaryotes > Bacteria > Betaproteobacteria > Deefgea)
Projected from a reference pathway through KEGG orthologs, so not all of it need apply to this organism.
Class: Metabolism > Glycan biosynthesis and metabolism

Teichoic acids (TAs) are a class of cell surface glycopolymers found in the cell wall of Gram-positive bacteria. They are anionic polymers consisting of glycerol phosphate (GroP) or ribitol phosphate (RboP) repeat units linked by phosphodiester bonds. There are two types of teichoic acids: wall teichoic acid (WTA), which is attached to peptidoglycan by a disaccharide linkage unit, and lipoteichoic acid (LTA), which is attached to the plasma membrane by the Glc-DAG anchor. The repat units of both WTA and LTA may further be modified by glycosyl residues and/or D-alanine esters, generating structural variations.

Reactions
di-trans,poly-cis-Undecaprenyl diphosphate => di-trans,poly-cis-Undecaprenyl phosphate. di-trans,poly-cis-Undecaprenyl diphosphate + H2O <=> di-trans,poly-cis-Undecaprenyl phosphate + Orthophosphate (R05627, EC 3.6.1.27). Catalysed by undecaprenyl-diphosphatase: K4H28_16230.
UDP-N-acetyl-alpha-D-glucosamine => UDP-2-acetamido-4-dehydro-2,6-dideoxyglucose. UDP-N-acetyl-alpha-D-glucosamine <=> UDP-2-acetamido-4-dehydro-2,6-dideoxyglucose + H2O (R10266, EC 4.2.1.135). Catalysed by UDP-N-acetylglucosamine 4,6-dehydratase: K4H28_02580.
